Organism: Bifidobacterium bohemicum DSM 22767. Proteins placed by automatic annotation (unreviewed entries).

Sub-pathway: D-ribose 5-phosphate from D-ribulose 5-phosphate (non-oxidative stage)
Step 1 of 1: ribose-5-phosphate isomerase (EC 5.3.1.6). Genes: rpiA (BBOH_1644, A0A086ZEG3)
  aldehydo-D-ribose 5-phosphate = D-ribulose 5-phosphate [RHEA:14657]

Sub-pathway: D-glyceraldehyde 3-phosphate and beta-D-fructose 6-phosphate from D-ribose 5-phosphate and D-xylulose 5-phosphate (non-oxidative stage)
Step 2 of 3: transaldolase (EC 2.2.1.2). Genes: tal (BBOH_0016, A0A086ZJ47)
  D-sedoheptulose 7-phosphate + D-glyceraldehyde 3-phosphate = D-erythrose 4-phosphate + beta-D-fructose 6-phosphate [RHEA:17053]

Sub-pathway: D-ribulose 5-phosphate from D-glucose 6-phosphate (oxidative stage)
Step 1 of 3: glucose-6-phosphate dehydrogenase (NADP(+)) (EC 1.1.1.49); glucose-6-phosphate dehydrogenase [NAD(P)(+)] (EC 1.1.1.363). Genes: zwf (BBOH_0889, A0A086ZHT1)
  D-glucose 6-phosphate + NADP(+) = 6-phospho-D-glucono-1,5-lactone + NADPH + H(+) [RHEA:15841]
Step 2 of 3: 6-phosphogluconolactonase (EC 3.1.1.31). Genes: pgl (BBOH_0891, A0A086ZHT3)
  6-phospho-D-glucono-1,5-lactone + H2O = 6-phospho-D-gluconate + H(+) [RHEA:12556]
Step 3 of 3: phosphogluconate dehydrogenase (NADP(+)-dependent, decarboxylating) (EC 1.1.1.44). Genes: BBOH_1413 (A0A086ZF51)
  6-phospho-D-gluconate + NADP(+) = D-ribulose 5-phosphate + CO2 + NADPH [RHEA:10116]

Pathway: pentose phosphate pathway (carbohydrate degradation) in Bifidobacterium bohemicum DSM 22767.
